eumelanin biosynthesis

Organism: Camellia sinensis
Source: TeaCyc enzyme list, placed on PMN pathways by enzyme name (computationally predicted pathway/genome database)

Identifier: PWY-6498
Synonyms: melanochrome biosynthesis; melanogenesis
Pathway class: Other Biosynthesis
Evidence in the reference record: computational

Summary (from the reference record of this pathway):
Summary from MetaCyc:

Eumelanin is a common type of melanin pigment, which is found in hair and skin. There are two types of eumelanin, black and brown, which differ by their pattern of polymer bonds. A small amount of black eumelanin in the absence of other pigments causes grey hair, while a small amount of brown eumelanin in the absence of other pigments causes yellow (blond) color hair.

Spectroscopic studies of the biosynthesis of eumelanin showed that it takes place in three chromophoric phases. The first phase corresponds to the formation of the red pigment L-dopachrome (λmax 475 nm) (see L-dopa and L-dopachrome biosynthesis). The second phase corresponds to a purple intermediate, which was designated melanochrome, with a broad absorption maximum at 540 nm, and the third phase is characterized by a general absorption due to eumelanin.

The oxidation of L-dopachrome to melanochrome occurs spontaneously in vitro but has been shown to be under enzymatic control in vivo. L-dopachrome is converted into two compounds - a spontaneous decarboxylation to 5,6-dihydroxyindole, and an enzymatic tautomerization to 5,6-dihydroxyindole-2-carboxylate [PMID 4031539]. Both of these products are then oxidized to quinones, which are polymerized to form melanochrome and eventually eumelanin.

In vertebrates, the pathway involves the activities of three related proteins, all members of the tyrosinase gene family: tyrosinase (HS01248), tyrosinase-related protein 1 (G-11989) and tyrosinase-related protein 2 (G-11991).

The enzymatic activities of tyrosinase and tyrosinase-related protein 2 (L-dopachrome tautomerase) are well established. Tyrosinase is the initial, rate-limiting enzyme of melanogenesis, catalyzing the first two steps from L-tyrosine via L-dopa to dopaquinone, which goes through a series of spontaneous reactions yielding L-dopachrome (see L-dopa and L-dopachrome biosynthesis). Subsequently, the G-11991-encoded L-dopachrome tautomerase converts L-dopachrome into 5,6-dihydroxyindole-2-carboxylate (DHICA).

The role of the third family member, G-11989, is less clear. Despite its structural similarity to Tyr and Dct, the enzymatic function of Tyrp1 is controversial and might be species-specific [PMID 11775055]. A MONOMER-15620 (DHICA oxidase) activity has been demonstrated for the murine G-11989 protein [PMID 8027058, 7813420, 7855068], but in humans HS01248 and not TYRP1 performs this function [PMID 9758418, 11171088]. As Tyr and Tyrp1 are part of the ‘melanogenic complex’ and are known to form heterodimers, it is possible that the main function of human Tyrp1 is to stabilize tyrosinase [PMID 7787879, 9822646, 18042623].

The two products of L-dopachrome oxidation, indole-5,6-quinone and indole-5,6-quinone-2-carboxylate, polymerize to form a mixture of different dimers and trimers, known under the name melanochrome. The polymerization can be induced by the presence of certain metal ions such as Ni2+ or Zn2+, but could also be catalyzed enzymatically by tyrosinase or by peroxidases. Different routes were shown to result in the formation of different compounds. For example, studies using 5,6-dihydroxyindole as substrate found that the predominant product was the 2-2'-linked dimer 2-(5,6-dihydroxy-1H-indol-2-yl)-1H-indole-5,6-diol when metal ions were added, but the 2-4'-linked dimer 2-(5,6-dihydroxy-1H-indol-4-yl)-1H-indole-5,6-diol when tyrosinase was added. When peroxidase was added to the reaction, the 2-4'-linked dimer was still formed, but a third product, the 2-7'-linked dimer 2-(5,6-dihydroxy-1H-indol-7-yl)-1H-indole-5,6-diol was also present. Similarly, when indole-5,6-quinone-2-carboxylate was used as substrate, the predominant product was the 4-4'-linked dimer 4-(2-carboxylato-5,6-dihydroxy-1H-indol-4-yl)-5,6-dihydroxy-1H-indole-2-carboxylate when metal ions were added, but the 4-7'-linked dimer 7-(2-carboxylato-5,6-dihydroxy-1H-indol-4-yl)-5,6-dihydroxy-1H-indole-2-carboxylate when tyrosinase was added.

Defects in TYR result in various forms of albinism. Mutations in TYRP1 in mice result in brown fur, but mutations in the human gene result in a form of oculocutaneous albinism (OCA3).

Steps:
1. L-dopachrome => 5,6-dihydroxyindole-2-carboxylate (EC 5.3.3.12; DOPACHROME-DELTA-ISOMERASE-RXN)
   enzyme: L-dopachrome tautomerase, encoded by CSS0023342, CSS0023616, CSS0002580, CSS0004088, CSS0025944, CSS0009284, CSS0045292, CSS0033234, CSS0037641, CSS0018668
2. 5,6-dihydroxyindole-2-carboxylate + dioxygen + a reduced two electron carrier => indole-5,6-quinone-2-carboxylate + 2 H2O + an oxidized electron carrier (RXN-11406)
   no enzyme is linked to this step in the database
3. H+ + L-dopachrome => 5,6-dihydroxyindole + CO2 (RXN-11403; spontaneous)
4. 5,6-dihydroxyindole + dioxygen + a reduced two electron carrier => indole-5,6-quinone + 2 H2O + an oxidized electron carrier (RXN-11404)
   no enzyme is linked to this step in the database
5. indole-5,6-quinone + indole-5,6-quinone-2-carboxylate + 5,6-dihydroxyindole-2-carboxylate + 5,6-dihydroxyindole => melanochrome (RXN-11408)
   no enzyme is linked to this step in the database
   follows step 2
6. n melanochrome => eumelanin (RXN-11444)
   no enzyme is linked to this step in the database

Genes (10): CSS0023342, CSS0023616, CSS0002580, CSS0004088, CSS0025944, CSS0009284, CSS0045292, CSS0033234, CSS0037641, CSS0018668
